Phosphatidylglycerol biosynthesis in Dactylellina haptotyla CBS 200.50

Class: Phospholipid metabolism. Proteins placed by automatic annotation (unreviewed entries).

Sub-pathway: phosphatidylglycerol from CDP-diacylglycerol
Step 1 of 2: CDP-diacylglycerol--glycerol-3-phosphate 1-phosphatidyltransferase (EC 2.7.8.5). Genes: H072_8679 (S8BQU7)
  a CDP-1,2-diacyl-sn-glycerol + sn-glycerol 3-phosphate = a 1,2-diacyl-sn-glycero-3-phospho-(1'-sn-glycero-3'-phosphate) + CMP + H(+) [RHEA:12593]
